One subsystem of Path2Models BMID000000141105, a genome-scale metabolic model of Trichophyton verrucosum (strain HKI 0517): 4 reactions and 5 genes.
The model assigns no subsystems; reactions are grouped by the KEGG pathway of their KEGG reaction, so a group may be only a fragment of its pathway. Arrows are two-way because the pipeline did not curate directions.

reaction | equation | compartment | EC | gene rule | PMID
succinyl-CoA:acetoacetate CoA-transferase | acetoacetate + succinyl-CoA(5-) <-> acetoacetyl-CoA(4-) + succinate(2-) | intracellular | 2.8.3.5 | TRV_06128 | -
Acetyl-CoA:acetyl-CoA C-acetyltransferase | CoA + acetoacetyl-CoA(4-) <-> 2 acetyl-CoA(4-) | intracellular | 2.3.1.16, 2.3.1.9 | TRV_01072 or TRV_02543 | -
acetyl-CoA:acetoacetyl-CoA C-acetyltransferase (thioester-hydrolysing, carboxymethyl-forming) | H(+) + CoA + (3S)-3-hydroxy-3-methylglutaryl-CoA(5-) <-> acetoacetyl-CoA(4-) + H2O + acetyl-CoA(4-) | intracellular | 2.3.3.10, 4.1.3.5 | TRV_04516 | -
(S)-3-hydroxy-3-methylglutaryl-CoA acetoacetate-lyase (acetyl-CoA-forming) | acetoacetate + acetyl-CoA(4-) <-> (3S)-3-hydroxy-3-methylglutaryl-CoA(5-) | intracellular | 4.1.3.4 | TRV_06573 | -

Subsystem: Synthesis and degradation of ketone bodies